Target: A6HNM2
Organism: Rattus norvegicus (translated from human by orthology)
Identifier: A6HNM2

Regulation collected from pathway and interaction resources:
A6HNM3 inhibits A6HNM2 [BioGRID, HINT, HPRD, Wang; PMID 14670978, 9036966, 25745109, 12861017]
Prkdc acts on A6HNM2 [PhosphoSite, iPTMnet; PMID 17562296]
Signalling regulators without a cited paper, each activates A6HNM2: A0A8I5ZY95, Lef1, Pax5 [Wang]
Pax5 induces transcription of A6HNM2 [ExTRI, GOA, NTNU.Curated, Pavlidis2021, TRRUST, DoRothEA confidence D; PMID 10435576, 11074256, 11094072, 11781241, 12044781, 12244173]
A0A8I5ZY95 induces transcription of A6HNM2 [ExTRI, GOA, NTNU.Curated, Pavlidis2021, RegNetwork, TRED, TRRUST, DoRothEA confidence A; PMID 11094072, 11781241, 12044781, 12244173]
Foxo1 (Forkhead box protein O1) induces transcription of A6HNM2 [GEREDB, Pavlidis2021; PMID 18469817, 21655267]
Tcf3 induces transcription of A6HNM2 [ExTRI, Pavlidis2021; PMID 12415115, 21655267]
E2f4 regulates transcription of A6HNM2 [HTRIdb; PMID 17531812]
Egr1 induces transcription of A6HNM2 [ExTRI, GEREDB, NTNU.Curated; PMID 17922653]
Foxp1 (Forkhead box protein P1) induces transcription of A6HNM2 [Pavlidis2021; PMID 21655267]
Hmga1 (High mobility group protein HMG-I/HMG-Y) induces transcription of A6HNM2 [ExTRI, GEREDB, TRRUST, DoRothEA confidence D; PMID 15713121]
Lef1 induces transcription of A6HNM2 [ExTRI, GOA, NTNU.Curated, Pavlidis2021, RegNetwork, TRED, TRRUST, DoRothEA confidence A; PMID 12244173]
Transcription factors without a cited paper, each induces transcription of A6HNM2: Gata3 [TFactS]